# ENSCJAG00000035381
Organism: Callithrix jacchus

Receptors in cell-cell communication lists:
1. CD160: listed by ConnectomeDB2025; inferred from the human pair; PMID 12486241
2. CD8A: listed by ConnectomeDB2025; inferred from the human pair; PMID 10809759, 29741477
3. ENSCJAG00000001166: listed by ConnectomeDB2025; inferred from the human pair; PMID 12853576, 21270408, 9531263
4. KLRD1: listed by ConnectomeDB2025; inferred from the human pair; PMID 8046333